Lipids in Thermodesulfatator indicus DSM 15286
Subsystem of EMBL GEMs Thermodesulfatator indicus DSM 15286, a genome-scale metabolic model of Thermodesulfatator indicus DSM 15286. It holds 4 reactions and 1 gene.
The model file names no subsystems; reactions are grouped by the subsystem or pathway that their identifiers have in BiGG, VMH, KEGG or MetaCyc, so a group may be only a fragment of its pathway.

reaction | equation | compartment | EC | gene rule | PMID
Acetyl CoA C acyltransferase  decanoyl CoA | Acetyl-CoA + Decanoyl CoA <-> 3-Oxododecanoyl-CoA + CoA | cytosol | 2.3.1.16 | - | -
Acetyl CoA C acyltransferase  dodecanoyl CoA | Acetyl-CoA + Dodecanoyl CoA n C120CoA <-> 3-Oxotetradecanoyl-CoA + CoA | cytosol | - | - | -
Acyl CoA dehydrogenase  decanoyl CoA | NAD+ + Decanoyl CoA <-> Trans-Dec-2-enoyl-CoA + H+ + NADH | cytosol | 1.1.1, 1.3.99.3 | WP_013906999.1 | -
Acyl CoA dehydrogenase  dodecanoyl CoA | NAD+ + Dodecanoyl CoA n C120CoA <-> H+ + NADH + Trans Dodec 2 enoyl CoA | cytosol | - | WP_013906999.1 | -